5-phospho-alpha-D-ribose 1-diphosphate biosynthesis in Blastochloris viridis

Class: Metabolic intermediate biosynthesis. Proteins placed by automatic annotation (unreviewed entries).

Sub-pathway: 5-phospho-alpha-D-ribose 1-diphosphate from D-ribose 5-phosphate (route I)
Step 1 of 1: ribose-phosphate diphosphokinase (EC 2.7.6.1). Genes: prs (BVIRIDIS_19220, A0A0H5BFD8)
  D-ribose 5-phosphate + ATP = 5-phospho-alpha-D-ribose 1-diphosphate + AMP + H(+) [RHEA:15609]

Sub-pathway: 5-phospho-alpha-D-ribose 1-diphosphate from D-ribose 5-phosphate (route II)
Step 3 of 3: ribose 1,5-bisphosphate phosphokinase (EC 2.7.4.23). Genes: phnN (BVIRIDIS_07290, A0A0H5BFS3)
  alpha-D-ribose 1,5-bisphosphate + ATP = 5-phospho-alpha-D-ribose 1-diphosphate + ADP [RHEA:20109]
